Organism: Frigidibacter mobilis cai42, genome GCF_001620265.1 (Alphaproteobacteria); 4 of 10 orthologous groups of one pathway present.

- AcoB, Pyruvate/2-oxoglutarate/acetoin dehydrogenase complex, dehydrogenase (E1) component, beta subunit (COG0022; EC 1.2.4.1): AKL17_RS12525 (WP_066813918.1, 461 aa)
  N(6)-[(R)-lipoyl]-L-lysyl-[protein] + pyruvate + H(+) = N(6)-[(R)-S(8)-acetyldihydrolipoyl]-L-lysyl-[protein] + CO2
- AceF, Pyruvate/2-oxoglutarate dehydrogenase complex, dihydrolipoamide acyltransferase (E2) component (COG0508; EC 2.3.1.12): AKL17_RS12525 (WP_066813918.1, 461 aa), AKL17_RS17110 (WP_066815526.1, 508 aa)
  N(6)-[(R)-dihydrolipoyl]-L-lysyl-[protein] + acetyl-CoA = N(6)-[(R)-S(8)-acetyldihydrolipoyl]-L-lysyl-[protein] + CoA
- PorG, Pyruvate:ferredoxin oxidoreductase or related 2-oxoacid:ferredoxin oxidoreductase, gamma subunit (COG1014; EC 1.2.7.1): AKL17_RS08150 (WP_066812199.1, 1137 aa)
  2 oxidized [2Fe-2S]-[ferredoxin] + pyruvate + CoA = 2 reduced [2Fe-2S]-[ferredoxin] + acetyl-CoA + CO2 + H(+)
- AcoA, TPP-dependent pyruvate or acetoin dehydrogenase subunit alpha (COG1071; EC 1.2.4.1): AKL17_RS12520 (WP_066813916.1, 336 aa)
  N(6)-[(R)-lipoyl]-L-lysyl-[protein] + pyruvate + H(+) = N(6)-[(R)-S(8)-acetyldihydrolipoyl]-L-lysyl-[protein] + CO2
Not found in this genome: PorA (COG0674), PorB (COG1013), PorD (COG1144), PflD (COG1882), AceE (COG2609), PDC1 (COG3961)

Pathway or system: Pyruvate oxidation.
